Lipid IV(A) biosynthesis in Mariniblastus fucicola

Class: Glycolipid biosynthesis. Proteins placed by automatic annotation (unreviewed entries).

Sub-pathway: lipid IV(A) from (3R)-3-hydroxytetradecanoyl-[acyl-carrier-protein] and UDP-N-acetyl-alpha-D-glucosamine
Step 2 of 6: UDP-3-O-acyl-N-acetylglucosamine deacetylase (EC 3.5.1.108). Genes: lpxC (MFFC18_40770, A0A5B9PNP1)
  a UDP-3-O-[(3R)-3-hydroxyacyl]-N-acetyl-alpha-D-glucosamine + H2O = a UDP-3-O-[(3R)-3-hydroxyacyl]-alpha-D-glucosamine + acetate [RHEA:67816]
Step 6 of 6: tetraacyldisaccharide 4'-kinase (EC 2.7.1.130). Genes: lpxK (MFFC18_03820, A0A5B9PBL9)
  a lipid A disaccharide + ATP = a lipid IVA + ADP + H(+) [RHEA:67840]
